Pathway: Glycosaminoglycan degradation - Castor canadensis (American beaver)
KEGG pathway ccan00531
Organism: Castor canadensis (American beaver) (Eukaryotes > Animals > Mammals > Rodents)
Derived from the reference map by orthology, which does not show that the pathway is active here.
Class: Metabolism > Glycan biosynthesis and metabolism

Heparan sulfate degradation (module M00078, complete in this genome):
1) Heparan sulfate <=> (GlcA)2 (GlcN)1 (GlcNAc)1 (LIdoA)1 (S)4. Heparan sulfate + H2O <=> Heparan sulfate + G13034 (R07811, EC 3.2.1.166, 3.2.1.-). Catalysed by heparanase: Hpse (109683307); heparanase 2: Hpse2 (109699884).
2) (GlcA)2 (GlcN)1 (GlcNAc)1 (LIdoA)1 (S)4 => (GlcA)2 (GlcN)1 (GlcNAc)1 (LIdoA)1 (S)3. G13034 + H2O <=> G13035 + Sulfate (R07812, EC 3.1.6.13). Catalysed by iduronate 2-sulfatase: Ids (109695031).
3) (GlcA)2 (GlcN)1 (GlcNAc)1 (LIdoA)1 (S)3 => (GlcA)2 (GlcN)1 (GlcNAc)1 (S)3. G13035 + H2O <=> G13036 + L-Iduronic acid (R07813, EC 3.2.1.76). Catalysed by L-iduronidase: Idua (109698229).
4) (GlcA)2 (GlcN)1 (GlcNAc)1 (S)3 => (GlcA)2 (GlcN)1 (GlcNAc)1 (S)2. G13036 + H2O <=> G13037 + Sulfate (R07814, EC 3.10.1.1). Catalysed by N-sulfoglucosamine sulfohydrolase: Sgsh (109689941).
5) (GlcA)2 (GlcN)1 (GlcNAc)1 (S)2 => (GlcA)2 (GlcNAc)2 (S)2. Acetyl-CoA + G13037 <=> CoA + G13038 (R07815, EC 2.3.1.78). Catalysed by heparan-alpha-glucosaminide N-acetyltransferase: Hgsnat (109690641), 109690642.
6) (GlcA)2 (GlcNAc)2 (S)2 => (GlcA)2 (GlcNAc)1 (S)2. G13038 + H2O <=> G13039 + N-Acetyl-D-glucosamine (R07816, EC 3.2.1.50). Catalysed by alpha-N-acetylglucosaminidase: Naglu (109687328).
7) (GlcA)2 (GlcNAc)1 (S)2 => (GlcA)2 (GlcNAc)1 (S)1. Reaction R07817. No gene is listed for this step.
8) (GlcA)2 (GlcNAc)1 (S)1 => (GlcA)1 (GlcNAc)1 (S)1. G13040 + H2O <=> G09660 + D-Glucuronate (R07818, EC 3.2.1.31). Catalysed by beta-glucuronidase: Gusb (109688981).
9) (GlcA)1 (GlcNAc)1 (S)1 => (GlcA)1 (GlcNAc)1. G09660 + H2O <=> G02632 + Sulfate (R07819, EC 3.1.6.14). Catalysed by N-acetylglucosamine-6-sulfatase: 109682634, Gns (109689473).

Keratan sulfate degradation (module M00079, complete in this genome):
1) Keratan sulfate => (Gal)2 (GlcNAc)2 (S)3. Reaction R07805. No gene is listed for this step.
2) (Gal)2 (GlcNAc)2 (S)3 => (Gal)2 (GlcNAc)2 (S)2. G01945 + H2O <=> G01977 + Sulfate (R07806, EC 3.1.6.4). Catalysed by N-acetylgalactosamine-6-sulfatase: Galns (109692745).
3) (Gal)2 (GlcNAc)2 (S)2 => (Gal)1 (GlcNAc)2 (S)2. G01977 + H2O <=> G13073 + D-Galactose (R07807, EC 3.2.1.23). Catalysed by beta-galactosidase: Glb1 (109693698).
4) (Gal)1 (GlcNAc)2 (S)2 => (Gal)1 (GlcNAc)2 (S)1. G13073 + H2O <=> G13074 + Sulfate (R07808, EC 3.1.6.14). Catalysed by N-acetylglucosamine-6-sulfatase: 109682634, Gns.
5) (Gal)1 (GlcNAc)2 (S)1 => (Gal)1 (GlcNAc)1 (S)1. G13074 + H2O <=> G01391 + N-Acetyl-D-glucosamine (R07809, EC 3.2.1.52). Catalysed by hexosaminidase: Hexa (109686164), Hexb (109696115).
Alternative to steps 4-5: (Gal)1 (GlcNAc)2 (S)2 => (Gal)1 (GlcNAc)1 (S)1. G13073 + H2O <=> G01391 + N-Acetyl-D-glucosamine 6-sulfate (R07810, EC 3.2.1.52). Catalysed by hexosaminidase: Hexa, Hexb.

Dermatan sulfate degradation (module M00076, complete in this genome):
1) Dermatan sulfate => (GalNAc)2 (GlcA)1 (LIdoA)1 (S)3. Reaction R07820. No gene is listed for this step.
2) (GalNAc)2 (GlcA)1 (LIdoA)1 (S)3 => (GalNAc)2 (GlcA)1 (LIdoA)1 (S)2. G13041 + H2O <=> G13042 + Sulfate (R07821, EC 3.1.6.13). Catalysed by iduronate 2-sulfatase: Ids.
3) (GalNAc)2 (GlcA)1 (LIdoA)1 (S)2 => (GalNAc)2 (GlcA)1 (S)2. G13042 + H2O <=> G12336 + L-Iduronic acid (R07822, EC 3.2.1.76). Catalysed by L-iduronidase: Idua.
4) (GalNAc)2 (GlcA)1 (S)2 => (GalNAc)2 (GlcA)1 (S)1. G12336 + H2O <=> G13043 + Sulfate (R07823, EC 3.1.6.12). Catalysed by arylsulfatase B: Arsb (109675293).
5) (GalNAc)2 (GlcA)1 (S)1 => DWA-2. G13043 + H2O <=> DWA-2 + N-Acetylgalactosamine (R07824, EC 3.2.1.35). Catalysed by hyaluronoglucosaminidase: Hyal4 (109681133), 109681134, Hyal2 (109693216), Hyal1 (109693223), Hyal3 (109693227), 109702494, 109702496.

Further reactions:
(GalNAc)2 (GlcA)1 (S)2 => DWA-2. G12336 + H2O <=> DWA-2 + N-Acetylgalactosamine 4-sulfate (R07825, EC 3.2.1.35). Catalysed by hyaluronoglucosaminidase: Hyal4, 109681134, Hyal2, Hyal1, Hyal3, 109702494, 109702496.
Hyaluronic acid => (GlcA)2 (GlcNAc)2. Hyaluronic acid + H2O <=> Hyaluronic acid + G00526 (R10905, EC 3.2.1.35). Catalysed by hyaluronoglucosaminidase: Hyal4, 109681134, Hyal2, Hyal1, Hyal3, 109702494, 109702496.
(GlcA)2 (GlcNAc)2 => (GlcA)1 (GlcNAc)2. G00526 + H2O <=> G00711 + D-Glucuronate (R10830, EC 3.2.1.31). Catalysed by beta-glucuronidase: Gusb.

Compounds on the reference map, across all species:
Dermatan sulfate; Keratan sulfate; Chondroitin 4-sulfate; Heparan sulfate; (GlcA)2 (GlcNAc)2; (GlcA)1 (GlcNAc)2; DWA-2; (Gal)1 (GlcNAc)1 (S)1; (Gal)2 (GlcNAc)2 (S)3; (Gal)2 (GlcNAc)2 (S)2; (GlcA)1 (GlcNAc)1; (GlcA)1 (GlcNAc)1 (S)1; (GlcA)1 (GlcNAc)1; Hyaluronic acid; (GalNAc)2 (GlcA)1 (S)2; (GlcA)2 (GlcN)1 (GlcNAc)1 (LIdoA)1 (S)4; (GlcA)2 (GlcN)1 (GlcNAc)1 (LIdoA)1 (S)3; (GlcA)2 (GlcN)1 (GlcNAc)1 (S)3; (GlcA)2 (GlcN)1 (GlcNAc)1 (S)2; (GlcA)2 (GlcNAc)2 (S)2; (GlcA)2 (GlcNAc)1 (S)2; (GlcA)2 (GlcNAc)1 (S)1; (GalNAc)2 (GlcA)1 (LIdoA)1 (S)3; (GalNAc)2 (GlcA)1 (LIdoA)1 (S)2; (GalNAc)2 (GlcA)1 (S)1; (Gal)1 (GlcNAc)2 (S)2; (Gal)1 (GlcNAc)2 (S)1

Modules complete in this genome:
Dermatan sulfate degradation (M00076)
Chondroitin sulfate degradation (M00077)
Heparan sulfate degradation (M00078)
Keratan sulfate degradation (M00079)

Related pathways:
Glycosaminoglycan biosynthesis - chondroitin sulfate / dermatan sulfate; Glycosaminoglycan biosynthesis - keratan sulfate; Glycosaminoglycan biosynthesis - heparan sulfate / heparin
